Nitrogen metabolism in Providencia stuartii MRSN 2154
Subsystem of AGORA2 Providencia stuartii MRSN 2154, a genome-scale metabolic model of Providencia stuartii MRSN 2154, version 2.01. It holds 3 reactions and 3 genes.
Reactions are grouped by the subsystem they have in other AGORA2 strains.

1. NADH:hydroxylamine oxidoreductase (HAMNOR)
   H2O + NAD+ + Ammonium <-> 2 H+ + Hydroxylamine + NADH  (cytoplasm)
   Genes: S70_RS03965 or hcp

2. nitric oxide dioxygenase (NODOx), EC 1.14.12.17
   NADH + 2 Nitric oxide + 2 O2 -> H+ + NAD+ + 2 Nitrate  (cytoplasm)
   Genes: 1157951.4.603_88.peg

3. nitric oxide dioxygenase (NODOy), EC 1.14.12.17
   NADPH + 2 Nitric oxide + 2 O2 -> H+ + NADP+ + 2 Nitrate  (cytoplasm)
   Genes: 1157951.4.603_88.peg